Tricarboxylic acid cycle in Leptospirillum ferriphilum YSK

Class: Carbohydrate metabolism. Proteins placed by automatic annotation (unreviewed entries).

Sub-pathway: (S)-malate from fumarate
Step 1 of 1: fumarate hydratase (EC 4.2.1.2). Genes: fumC (Y981_07290, A0A059XZH9)
  (S)-malate = fumarate + H2O [RHEA:12460]

Sub-pathway: isocitrate from oxaloacetate
Step 2 of 2: aconitate hydratase (EC 4.2.1.3). Genes: Y981_03580 (A0A059XT04)
  citrate = D-threo-isocitrate [RHEA:10336]

Sub-pathway: succinate from succinyl-CoA (ligase route)
Step 1 of 1: succinate--CoA ligase (ADP-forming) (EC 6.2.1.5); succinate--CoA ligase (GDP-forming) (EC 6.2.1.4). Genes: sucC (Y981_03605, A0A059XT10), sucD (Y981_03610, A0A059XY18)
  succinate + ATP + CoA = succinyl-CoA + ADP + phosphate [RHEA:17661]
  GTP + succinate + CoA = succinyl-CoA + GDP + phosphate [RHEA:22120]

Not placed at a step:
Other members. Genes: Y981_03585 (A0A059XY11)
